Nucleotide Salvage Pathway in Jiangella muralis DSM 45357
Subsystem of EMBL GEMs Jiangella muralis DSM 45357, a genome-scale metabolic model of Jiangella muralis DSM 45357. It holds 107 reactions and 72 genes.
The model file names no subsystems; reactions are grouped by the subsystem or pathway that their identifiers have in BiGG, VMH, KEGG or MetaCyc, so a group may be only a fragment of its pathway.

1. Adenylate kinase (ADK1), EC 2.7.4.3
   AMP + ATP ⇌ 2 ADP  (cytosol)
   Genes: WP_083460050.1

2. Adentylate kinase (GTP) (ADK3), EC 2.7.4.4
   AMP + GTP ⇌ ADP + GDP  (cytosol)
   Genes: WP_083460050.1

3. Adenylate cyclase (ADNCYC), EC 4.6.1.1
   ATP → CAMP + Diphosphate  (cytosol)
   Genes: WP_053206316.1 or WP_053206976.1

4. 3',5'-cyclic-nucleotide phosphodiesterase (PDE1), EC 3.1.4.53
   CAMP + H2O → AMP + H+  (cytosol)
   Genes: WP_053202686.1

5. ATP amine hydrolysis (spontaneous) (ATPHs), EC 3.5.4.18
   ATP + H+ + H2O → ITP + Ammonium  (cytosol)
   Genes: none (spontaneous)

6. Adentylate kinase (ITP) (ADK4)
   AMP + ITP ⇌ ADP + IDP  (cytosol)
   Genes: WP_083460050.1

7. Nucleoside-triphosphatase (ITP) (NTP10), EC 3.6.1.5
   H2O + ITP → H+ + IDP + Phosphate  (cytosol)
   Genes: WP_053203273.1

8. Nucleoside triphosphate pyrophosphorylase (itp) (NTPP9), EC 3.6.1.8
   H2O + ITP → H+ + IMP + Diphosphate  (cytosol)
   Genes: WP_053205288.1

9. 5'-nucleotidase (IMP) (NTD11), EC 3.1.3.5
   H2O + IMP → Inosine + Phosphate  (cytosol)
   Genes: WP_053202250.1

10. Inosine hydrolase (INSH), EC 3.2.2.8
   H2O + Inosine → Hypoxanthine + D-Ribose  (cytosol)
   Genes: WP_053204190.1

11. Hypoxanthine dehydrogenase (HXAND), EC 1.17.1.4
   H2O + Hypoxanthine + NAD+ → H+ + NADH + Xanthine  (cytosol)
   Genes: WP_053202588.1 or (WP_053204178.1 and WP_053204179.1)

12. Purine-nucleoside phosphorylase (Xanthosine) (PUNP7), EC 2.4.2.1
   Phosphate + Xanthosine ⇌ Alpha-D-Ribose 1-phosphate + Xanthine  (cytosol)
   Genes: WP_053203308.1 or WP_053206995.1

13. Purine-nucleoside phosphorylase (Adenosine) (PUNP1), EC 2.4.2.1
   Adenosine + Phosphate ⇌ Adenine + Alpha-D-Ribose 1-phosphate  (cytosol)
   Genes: WP_053203308.1 or WP_053206995.1

14. Adenine deaminase (ADD), EC 3.5.4.2
   Adenine + H+ + H2O → Hypoxanthine + Ammonium  (cytosol)
   Genes: WP_053202642.1 or WP_083458959.1 or WP_083460112.1

15. Hypoxanthine phosphoribosyltransferase (Hypoxanthine) (HXPRT), EC 2.4.2.8
   Hypoxanthine + 5-Phospho-alpha-D-ribose 1-diphosphate → IMP + Diphosphate  (cytosol)
   Genes: WP_053204577.1

16. Purine-nucleoside phosphorylase (Inosine) (PUNP5), EC 2.4.2.15
   Inosine + Phosphate ⇌ Hypoxanthine + Alpha-D-Ribose 1-phosphate  (cytosol)
   Genes: WP_053203308.1 or WP_053206995.1

17. Purine-nucleoside phosphorylase (Deoxyinosine) (PUNP6), EC 2.4.2.4
   Deoxyinosine + Phosphate ⇌ 2-Deoxy-D-ribose 1-phosphate + Hypoxanthine  (cytosol)
   Genes: WP_053203308.1 or WP_053206995.1

18. Deoxyuridine phosphorylase (DURIPP), EC 2.4.2.4
   Deoxyuridine + Phosphate ⇌ 2-Deoxy-D-ribose 1-phosphate + Uracil  (cytosol)
   Genes: WP_053203308.1

19. Purine-nucleoside phosphorylase (Deoxyadenosine) (PUNP2), EC 2.4.2.1
   Deoxyadenosine + Phosphate ⇌ 2-Deoxy-D-ribose 1-phosphate + Adenine  (cytosol)
   Genes: WP_053203308.1 or WP_053206995.1

20. Purine-nucleoside phosphorylase (Deoxyguanosine) (PUNP4), EC 2.4.2.4
   Deoxyguanosine + Phosphate ⇌ 2-Deoxy-D-ribose 1-phosphate + Guanine  (cytosol)
   Genes: WP_053203308.1 or WP_053206995.1

21. Thymidine phosphorylase (TMDPP), EC 2.4.2.4
   Phosphate + Thymidine ⇌ 2-Deoxy-D-ribose 1-phosphate + Thymine  (cytosol)
   Genes: WP_053207024.1

22. Guanine deaminase (GUAD), EC 3.5.4.3
   Guanine + H+ + H2O → Ammonium + Xanthine  (cytosol)
   Genes: WP_053204177.1 or WP_053206049.1

23. Xanthine dehydrogenase (XAND), EC 1.17.1.4
   H2O + NAD+ + Xanthine → H+ + NADH + Urate  (cytosol)
   Genes: WP_053202588.1 or (WP_053204178.1 and WP_053204179.1)

24. Guanine phosphoribosyltransferase (GUAPRT), EC 2.4.2.8
   Guanine + 5-Phospho-alpha-D-ribose 1-diphosphate → GMP + Diphosphate  (cytosol)
   Genes: WP_053202545.1 or WP_053204577.1

25. Guanylate kinase (GMP:ATP) (GK1), EC 2.7.4.8
   ATP + GMP ⇌ ADP + GDP  (cytosol)
   Genes: WP_083459031.1

26. Purine-nucleoside phosphorylase (Guanosine) (PUNP3), EC 2.4.2.15
   Guanosine + Phosphate ⇌ Guanine + Alpha-D-Ribose 1-phosphate  (cytosol)
   Genes: WP_053203308.1 or WP_053206995.1

27. Adenine phosphoribosyltransferase (ADPT), EC 2.4.2.8
   Adenine + 5-Phospho-alpha-D-ribose 1-diphosphate → AMP + Diphosphate  (cytosol)
   Genes: WP_053202545.1

28. Pyrimidine oxygenase (PYROX)
   H+ + NADH + O2 + Uracil → NAD+ + Ureidoacrylate peracid  (cytosol)
   Genes: (WP_053202486.1 and WP_053206129.1) or (WP_053202486.1 and WP_083459799.1) or (WP_053202486.1 and WP_083460258.1)

29. Peroxyureidoacrylate hydrolase (URACPAH), EC 3.5.1.110
   H2O + Ureidoacrylate peracid → Carbamate + H+ + Peroxyaminoacrylate  (cytosol)
   Genes: WP_053202650.1

30. Carbamate deaminase (CBMD), EC 4.2.1.104
   Carbamate + 2 H+ → CO2 + Ammonium  (cytosol)
   Genes: none (spontaneous)

31. Peroxyaminoacrylate reductase (POAACR)
   NADH + Peroxyaminoacrylate → 3-Aminoacrylate + H2O + NAD+  (cytosol)
   Genes: WP_083459710.1

32. 3-aminoacrylate hydrolase (3AMACHYD), EC 3.5.1.-
   3-Aminoacrylate + H+ + H2O → Malonate semialdehyde + Ammonium  (cytosol)
   Genes: WP_053206397.1 or WP_083460168.1

33. Uracil phosphoribosyltransferase (UPPRT), EC 2.4.2.9
   5-Phospho-alpha-D-ribose 1-diphosphate + Uracil → Diphosphate + UMP  (cytosol)
   Genes: WP_053202394.1 or WP_053203951.1

34. 5'-nucleotidase (UMP) (NTD2), EC 3.1.3.5
   H2O + UMP → Phosphate + Uridine  (cytosol)
   Genes: WP_053202250.1 or WP_053206486.1 or WP_053206572.1

35. Uridine kinase  ATPUridine (URIK1), EC 2.7.1.48
   ATP + Uridine → ADP + H+ + UMP  (cytosol)
   Genes: WP_053204817.1 or WP_053207012.1

36. UMP kinase (UMPK), EC 2.7.4.4
   ATP + UMP ⇌ ADP + UDP  (cytosol)
   Genes: WP_053202573.1 or WP_083460141.1

37. Uridine kinase (GTP:Uridine) (URIK2), EC 2.7.1.48
   GTP + Uridine → GDP + H+ + UMP  (cytosol)
   Genes: WP_053204817.1 or WP_053207012.1

38. Cytosine deaminase (CSND), EC 3.5.4.1
   Cytosine + H+ + H2O → Ammonium + Uracil  (cytosol)
   Genes: WP_053204044.1 or WP_053206639.1

39. Cytidylate kinase (CMP) (CYTK1), EC 2.7.4.25
   ATP + CMP ⇌ ADP + CDP  (cytosol)
   Genes: WP_053202573.1

40. Nucleoside-diphosphate kinase (ATP:CDP) (NDPK3), EC 2.7.4.6
   ATP + CDP ⇌ ADP + CTP  (cytosol)
   Genes: WP_083460264.1

41. Nucleoside-triphosphatase (CTP) (NTP5), EC 3.6.1.5
   CTP + H2O → CDP + H+ + Phosphate  (cytosol)
   Genes: WP_053203273.1

42. Ribonucleoside-diphosphate reductase (CDP) (RNDR3), EC 1.17.4.1
   CDP + Reduced thioredoxin → DCDP + H2O + Oxidized thioredoxin  (cytosol)
   Genes: WP_053203090.1 or WP_053204328.1 or WP_053207307.1 or (WP_053206470.1 and WP_053206471.1)

43. Cytidylate kinase (dCMP) (CYTK2), EC 2.7.4.25
   ATP + DCMP ⇌ ADP + DCDP  (cytosol)
   Genes: WP_053202573.1

44. Nucleoside-diphosphate kinase (ATP:dCDP) (NDPK7), EC 2.7.4.6
   ATP + DCDP ⇌ ADP + DCTP  (cytosol)
   Genes: WP_083460264.1

45. DCTP deaminase (DCTPD), EC 3.5.4.13
   DCTP + H+ + H2O → DUTP + Ammonium  (cytosol)
   Genes: WP_053204894.1

46. DUTP diphosphatase (DUTPDP), EC 3.6.1.23
   DUTP + H2O → DUMP + H+ + Diphosphate  (cytosol)
   Genes: WP_053202801.1 or WP_083459480.1

47. 5'-nucleotidase (dUMP) (NTD1), EC 3.1.3.89
   DUMP + H2O → Deoxyuridine + Phosphate  (cytosol)
   Genes: WP_053202250.1 or WP_053206486.1 or WP_053206572.1

48. Deoxyuridine kinase (ATP:Deoxyuridine) (DURIK1), EC 2.7.1.21
   ATP + Deoxyuridine → ADP + DUMP + H+  (cytosol)
   Genes: WP_053202814.1

49. Thymidylate synthase (TMDS), EC 2.1.1.45
   DUMP + 5,10-Methylenetetrahydrofolate → 7,8-Dihydrofolate + DTMP  (cytosol)
   Genes: WP_053206935.1

50. DTMP kinase (DTMPK), EC 2.7.4.9
   ATP + DTMP ⇌ ADP + DTDP  (cytosol)
   Genes: WP_053206409.1

51. Nucleoside-diphosphate kinase (ATP:dTDP) (NDPK4), EC 2.7.4.6
   ATP + DTDP ⇌ ADP + DTTP  (cytosol)
   Genes: WP_083460264.1

52. Nucleoside triphosphate pyrophosphorylase (dttp) (NTPP7), EC 3.6.1.19
   DTTP + H2O → DTMP + H+ + Diphosphate  (cytosol)
   Genes: WP_083459480.1

53. 5'-nucleotidase (dTMP) (NTD5), EC 3.1.3.89
   DTMP + H2O → Phosphate + Thymidine  (cytosol)
   Genes: WP_053202250.1 or WP_053206486.1 or WP_053206572.1

54. Thymidine kinase (ATP:thymidine) (TMDK1), EC 2.7.1.21
   ATP + Thymidine → ADP + DTMP + H+  (cytosol)
   Genes: WP_053202814.1

55. Uridylate kinase (dUMP) (URIDK2r), EC 2.7.4.9
   ATP + DUMP ⇌ ADP + DUDP  (cytosol)
   Genes: WP_053206409.1

56. Nucleoside-diphosphate kinase (ATP:dUDP) (NDPK6), EC 2.7.4.6
   ATP + DUDP ⇌ ADP + DUTP  (cytosol)
   Genes: WP_083460264.1

57. Nucleoside triphosphate pyrophosphorylase (dctp) (NTPP3), EC 3.6.1.65
   DCTP + H2O → DCMP + H+ + Diphosphate  (cytosol)
   Genes: WP_053203914.1 or WP_083459480.1

58. 5'-nucleotidase (dCMP) (NTD3), EC 3.1.3.89
   DCMP + H2O → Deoxycytidine + Phosphate  (cytosol)
   Genes: WP_053202250.1

59. Deoxycytidine deaminase (DCYTD), EC 3.5.4.5
   Deoxycytidine + H+ + H2O → Deoxyuridine + Ammonium  (cytosol)

60. Nucleoside triphosphate pyrophosphorylase (ctp) (NTPP4), EC 3.6.1.8
   CTP + H2O → CMP + H+ + Diphosphate  (cytosol)
   Genes: WP_053203914.1 or WP_083459480.1

61. Diguanylate cyclase (DGUNC)
   2 GTP → 2 Diphosphate + Cyclic diguanosine monophosphate  (cytosol)
   Genes: WP_053202103.1 or WP_053203549.1 or WP_053203715.1 or WP_053204272.1 or WP_053204930.1 or WP_083459742.1 or WP_083459762.1 or WP_083459849.1

62. GTP diphosphohydrolase (GTPH1), EC 3.6.1.5
   GTP + 2 H2O → GMP + 2 H+ + 2 Phosphate  (cytosol)
   Genes: WP_053202064.1

63. GTP amine hydrolysis (spontaneous) (GTPHs)
   GTP + H+ + H2O → Ammonium + XTP  (cytosol)
   Genes: none (spontaneous)

64. Nucleoside triphosphate pyrophosphorylase (xtp) (NTPP11), EC 3.6.1.66
   H2O + XTP → H+ + Diphosphate + Xanthosine 5'-phosphate  (cytosol)
   Genes: WP_053205288.1

65. 5'-nucleotidase (XMP) (NTD10), EC 3.1.3.5
   H2O + Xanthosine 5'-phosphate → Phosphate + Xanthosine  (cytosol)
   Genes: WP_053202250.1

66. Xanthosine hydrolase (XTSNH), EC 3.2.2.1
   H2O + Xanthosine → D-Ribose + Xanthine  (cytosol)
   Genes: WP_053204190.1

67. Guanylate cyclase (GUACYC), EC 4.6.1.2
   GTP → 3',5'-Cyclic GMP + Diphosphate  (cytosol)
   Genes: WP_053206316.1

68. 3',5'-cyclic-nucleotide phosphodiesterase (PDE4), EC 3.1.4.35
   3',5'-Cyclic GMP + H2O → GMP + H+  (cytosol)
   Genes: WP_053202686.1

69. Linear diguanylate phosphodiesterase (LDGUNPD)
   H2O + 5-Phosphoguanylyl(3->5)guanosine → 2 GMP + H+  (cytosol)

70. Nucleoside-diphosphate kinase (ATP:GDP) (NDPK1), EC 2.7.4.6
   ATP + GDP ⇌ ADP + GTP  (cytosol)
   Genes: WP_083460264.1

71. Nucleoside-diphosphate kinase (ATP:UDP) (NDPK2), EC 2.7.4.6
   ATP + UDP ⇌ ADP + UTP  (cytosol)
   Genes: WP_083460264.1

72. Nucleoside triphosphate pyrophosphorylase (utp) (NTPP8), EC 3.6.1.8
   H2O + UTP → H+ + Diphosphate + UMP  (cytosol)
   Genes: WP_083459480.1

73. Nicotinate-nucleotide adenylyltransferase (NNATr), EC 2.7.7.18
   ATP + H+ + Nicotinate D-ribonucleotide ⇌ Deamino-NAD+ + Diphosphate  (cytosol)
   Genes: WP_053207502.1

74. 5'-nucleotidase (XMP) (NTD10pp), EC 3.1.3.5
   H2O + Xanthosine 5'-phosphate → Phosphate + Xanthosine  (periplasm)
   Genes: WP_053204547.1

75. 5'-nucleotidase (IMP) (NTD11pp), EC 3.1.3.5
   H2O + IMP → Inosine + Phosphate  (periplasm)
   Genes: WP_053204547.1

76. 5'-nucleotidase (UMP) (NTD2pp), EC 3.1.3.5
   H2O + UMP → Phosphate + Uridine  (periplasm)
   Genes: WP_053204547.1

77. 5'-nucleotidase (dCMP) (NTD3pp), EC 3.1.3.89
   DCMP + H2O → Deoxycytidine + Phosphate  (periplasm)
   Genes: WP_053204547.1

78. 5'-nucleotidase (CMP) (NTD4), EC 3.1.3.91
   CMP + H2O → Cytidine + Phosphate  (cytosol)
   Genes: WP_053202250.1

79. Cytidine deaminase (CYTD), EC 3.5.4.5
   Cytidine + H+ + H2O → Ammonium + Uridine  (cytosol)
   Genes: WP_053207029.1

80. ATP:cytidine 5'-phosphotransferase (CYTDK1), EC 2.7.1.48
   ATP + Cytidine → ADP + CMP + H+  (cytosol)
   Genes: WP_053207012.1

81. Cytidine kinase (GTP) (CYTDK2), EC 2.7.1.48
   Cytidine + GTP → CMP + GDP + H+  (cytosol)
   Genes: WP_053204817.1 or WP_053207012.1

82. 5'-nucleotidase (CMP) (NTD4pp), EC 3.1.3.91
   CMP + H2O → Cytidine + Phosphate  (periplasm)
   Genes: WP_053204547.1

83. 5'-nucleotidase (dTMP) (NTD5pp), EC 3.1.3.89
   DTMP + H2O → Phosphate + Thymidine  (periplasm)
   Genes: WP_053204547.1

84. 5'-nucleotidase (dAMP) (NTD6pp), EC 3.1.3.89
   DAMP + H2O → Deoxyadenosine + Phosphate  (periplasm)
   Genes: WP_053204547.1

85. 5'-nucleotidase (AMP) (NTD7), EC 3.1.3.5
   AMP + H2O → Adenosine + Phosphate  (cytosol)
   Genes: WP_053202250.1

86. Adenosine deaminase (ADA), EC 3.5.4.4
   Adenosine + H+ + H2O → Inosine + Ammonium  (cytosol)
   Genes: WP_053206272.1 or WP_053207014.1

87. Adenosine kinase (ADNK1), EC 2.7.1.74
   Adenosine + ATP → ADP + AMP + H+  (cytosol)
   Genes: WP_053206715.1

88. 5'-nucleotidase (AMP) (NTD7pp), EC 3.1.3.5
   AMP + H2O → Adenosine + Phosphate  (periplasm)
   Genes: WP_053204547.1

89. 5'-nucleotidase (dGMP) (NTD8pp), EC 3.1.3.89
   DGMP + H2O → Deoxyguanosine + Phosphate  (periplasm)
   Genes: WP_053204547.1

90. 5'-nucleotidase (GMP) (NTD9pp), EC 3.1.3.5
   GMP + H2O → Guanosine + Phosphate  (periplasm)
   Genes: WP_053204547.1

91. Nucleoside-triphosphatase (GTP) (NTP3), EC 3.6.5.6
   GTP + H2O → GDP + H+ + Phosphate  (cytosol)
   Genes: WP_053203273.1

92. Nucleoside triphosphate pyrophosphorylase (gtp) (NTPP2), EC 3.6.1.8
   GTP + H2O → GMP + H+ + Diphosphate  (cytosol)
   Genes: WP_053203311.1 or WP_083459480.1

93. Nucleoside triphosphate pyrophosphorylase (atp) (NTPP6), EC 3.6.1.8
   ATP + H2O → AMP + H+ + Diphosphate  (cytosol)
   Genes: WP_083459480.1

94. Nucleoside triphosphate tripolyhydrolase (NTPTP2)
   GTP + H2O → Guanosine + Inorganic triphosphate  (cytosol)
   Genes: WP_053205918.1

95. Ribonucleoside-diphosphate reductase (ADP) (RNDR1), EC 1.17.4.1
   ADP + Reduced thioredoxin → DADP + H2O + Oxidized thioredoxin  (cytosol)
   Genes: WP_053203090.1 or WP_053204328.1 or WP_053207307.1 or (WP_053206470.1 and WP_053206471.1)

96. Deoxyadenylate kinase (DADK), EC 2.7.4.3
   ATP + DAMP ⇌ ADP + DADP  (cytosol)
   Genes: WP_083459502.1 or WP_083460050.1

97. Nucleoside-diphosphate kinase (ATP:dADP) (NDPK8), EC 2.7.4.6
   ATP + DADP ⇌ ADP + DATP  (cytosol)
   Genes: WP_083460264.1

98. Nucleoside triphosphate pyrophosphorylase (datp) (NTPP5), EC 3.6.1.19
   DATP + H2O → DAMP + H+ + Diphosphate  (cytosol)
   Genes: WP_053206975.1 or WP_083459480.1

99. 5'-nucleotidase (dAMP) (NTD6), EC 3.1.3.89
   DAMP + H2O → Deoxyadenosine + Phosphate  (cytosol)
   Genes: WP_053202250.1

100. Deoxyadenosine deaminase (DADA), EC 3.5.4.4
   Deoxyadenosine + H+ + H2O → Deoxyinosine + Ammonium  (cytosol)
   Genes: WP_053206272.1

101. Ribonucleoside-diphosphate reductase (GDP) (RNDR2), EC 1.17.4.1
   GDP + Reduced thioredoxin → DGDP + H2O + Oxidized thioredoxin  (cytosol)
   Genes: WP_053203090.1 or WP_053204328.1 or WP_053207307.1 or (WP_053206470.1 and WP_053206471.1)

102. Deoxyguanylate kinase (dGMP:ATP) (DGK1), EC 2.7.4.8
   ATP + DGMP ⇌ ADP + DGDP  (cytosol)
   Genes: WP_083459031.1

103. Nucleoside-diphosphate kinase (ATP:dGDP) (NDPK5), EC 2.7.4.6
   ATP + DGDP ⇌ ADP + DGTP  (cytosol)
   Genes: WP_083460264.1

104. Nucleoside triphosphate pyrophosphorylase (dgtp) (NTPP1), EC 3.6.1.19
   DGTP + H2O → DGMP + H+ + Diphosphate  (cytosol)
   Genes: WP_053203311.1 or WP_083459480.1

105. 5'-nucleotidase (dGMP) (NTD8), EC 3.1.3.89
   DGMP + H2O → Deoxyguanosine + Phosphate  (cytosol)
   Genes: WP_053202250.1

106. Nucleoside triphosphate tripolyhydrolase (NTPTP1), EC 3.1.5.1
   DGTP + H2O → Deoxyguanosine + Inorganic triphosphate  (cytosol)
   Genes: WP_053205918.1

107. Ribonucleoside-diphosphate reductase (UDP) (RNDR4), EC 1.17.4.1
   Reduced thioredoxin + UDP → DUDP + H2O + Oxidized thioredoxin  (cytosol)
   Genes: WP_053203090.1 or WP_053204328.1 or WP_053207307.1 or (WP_053206470.1 and WP_053206471.1)

Genes: WP_053206397.1, WP_083460168.1, WP_053206272.1, WP_053207014.1, WP_053202642.1, WP_083458959.1, WP_083460112.1, WP_083460050.1, WP_053206316.1, WP_053206976.1, WP_053206715.1, WP_053202545.1, WP_053204044.1, WP_053206639.1, WP_053207029.1, WP_053207012.1, WP_053204817.1, WP_053202573.1, WP_083459502.1, WP_053204894.1, WP_083459031.1, WP_053202103.1, WP_053203549.1, WP_053203715.1, WP_053204272.1, WP_053204930.1, WP_083459742.1, WP_083459762.1, WP_083459849.1, WP_053206409.1, WP_053202814.1, WP_053203308.1, WP_053202801.1, WP_083459480.1, WP_053202064.1, WP_053204177.1, WP_053206049.1, WP_053204577.1, WP_053202588.1, WP_053204178.1, WP_053204179.1, WP_053204190.1, WP_083460264.1, WP_053207502.1, WP_053202250.1, WP_053206486.1, WP_053206572.1, WP_053204547.1, WP_053203273.1, WP_053203311.1, WP_053205288.1, WP_053203914.1, WP_053206975.1, WP_053205918.1, WP_053202686.1, WP_083459710.1, WP_053206995.1, WP_053202486.1, WP_053206129.1, WP_083459799.1, WP_083460258.1, WP_053203090.1, WP_053204328.1, WP_053207307.1, WP_053206470.1, WP_053206471.1, WP_053207024.1, WP_053206935.1, WP_083460141.1, WP_053202394.1, WP_053203951.1, WP_053202650.1